Pathway: Terpenoid backbone biosynthesis - Pseudodesulfovibrio cashew
KEGG pathway psel00900
Organism: Pseudodesulfovibrio cashew (Prokaryotes > Bacteria > Thermodesulfobacteriota > Pseudodesulfovibrio)
Projected from a reference pathway through KEGG orthologs, so not all of it need apply to this organism.
Class: Metabolism > Metabolism of terpenoids and polyketides

Terpenoids, also known as isoprenoids, are a large class of natural products consisting of isoprene (C5) units. There are two biosynthetic pathways, the mevalonate pathway and the non-mevalonate pathway or the MEP/DOXP pathway, for the terpenoid building blocks: isopentenyl diphosphate (IPP) and dimethylallyl diphosphate (DMAPP). The action of prenyltransferases then generates higher-order building blocks: geranyl diphosphate (GPP), farsenyl diphosphate (FPP), and geranylgeranyl diphosphate (GGPP), which are the precursors of monoterpenoids (C10), sesquiterpenoids (C15), and diterpenoids (C20), respectively. Condensation of these building blocks gives rise to the precursors of sterols (C30) and carotenoids (C40). The MEP/DOXP pathway is absent in higher animals and fungi, but in green plants the MEP/DOXP and mevalonate pathways co-exist in separate cellular compartments. The MEP/DOXP pathway, operating in the plastids, is responsible for the formation of essential oil monoterpenes and linalyl acetate, some sesquiterpenes, diterpenes, and carotenoids and phytol. The mevalonate pathway, operating in the cytosol, gives rise to triterpenes, sterols, and most sesquiterpenes.

C5 isoprenoid biosynthesis, non-mevalonate pathway (module M00096, complete in this genome):
Step 1: D-Glyceraldehyde 3-phosphate + Pyruvate <=> 1-Deoxy-D-xylulose 5-phosphate. Pyruvate + D-Glyceraldehyde 3-phosphate <=> 1-Deoxy-D-xylulose 5-phosphate + CO2 (R05636, EC 2.2.1.7). Catalysed by 1-deoxy-D-xylulose-5-phosphate synthase: dxs (GM415_01550).
Step 2: 1-Deoxy-D-xylulose 5-phosphate => 2-C-Methyl-D-erythritol 4-phosphate. 2-C-Methyl-D-erythritol 4-phosphate + NADP+ <=> 1-Deoxy-D-xylulose 5-phosphate + NADPH + H+ (R05688, EC 1.1.1.267). Catalysed by 1-deoxy-D-xylulose-5-phosphate reductoisomerase: GM415_12045.
Step 3: 2-C-Methyl-D-erythritol 4-phosphate => 4-(Cytidine 5'-diphospho)-2-C-methyl-D-erythritol. 2-C-Methyl-D-erythritol 4-phosphate + CTP <=> 4-(Cytidine 5'-diphospho)-2-C-methyl-D-erythritol + Diphosphate (R05633, EC 2.7.7.60). Catalysed by 2-C-methyl-D-erythritol 4-phosphate cytidylyltransferase / 2-C-methyl-D-erythritol 2,4-cyclodiphosphate synthase: ispD (GM415_04535).
Step 4: 4-(Cytidine 5'-diphospho)-2-C-methyl-D-erythritol => 2-Phospho-4-(cytidine 5'-diphospho)-2-C-methyl-D-erythritol. 4-(Cytidine 5'-diphospho)-2-C-methyl-D-erythritol + ATP <=> 2-Phospho-4-(cytidine 5'-diphospho)-2-C-methyl-D-erythritol + ADP (R05634, EC 2.7.1.148). Catalysed by 4-diphosphocytidyl-2-C-methyl-D-erythritol kinase: GM415_10250.
Step 5: 2-Phospho-4-(cytidine 5'-diphospho)-2-C-methyl-D-erythritol => 2-C-Methyl-D-erythritol 2,4-cyclodiphosphate. 2-Phospho-4-(cytidine 5'-diphospho)-2-C-methyl-D-erythritol <=> 2-C-Methyl-D-erythritol 2,4-cyclodiphosphate + CMP (R05637, EC 4.6.1.12). Catalysed by 2-C-methyl-D-erythritol 4-phosphate cytidylyltransferase / 2-C-methyl-D-erythritol 2,4-cyclodiphosphate synthase: ispD.
Step 6: 2-C-Methyl-D-erythritol 2,4-cyclodiphosphate => 1-Hydroxy-2-methyl-2-butenyl 4-diphosphate. 2-C-Methyl-D-erythritol 2,4-cyclodiphosphate + 2 Reduced ferredoxin <=> 1-Hydroxy-2-methyl-2-butenyl 4-diphosphate + H2O + 2 Oxidized ferredoxin (R08689, EC 1.17.7.1). Catalysed by (E)-4-hydroxy-3-methylbut-2-enyl-diphosphate synthase: ispG (GM415_01040). Alternatively: 1-Hydroxy-2-methyl-2-butenyl 4-diphosphate + H2O + Oxidized flavodoxin <=> 2-C-Methyl-D-erythritol 2,4-cyclodiphosphate + Reduced flavodoxin (R10859, EC 1.17.7.3). Catalysed by (E)-4-hydroxy-3-methylbut-2-enyl-diphosphate synthase: ispG.
Step 7: 1-Hydroxy-2-methyl-2-butenyl 4-diphosphate => Isopentenyl diphosphate. 1-Hydroxy-2-methyl-2-butenyl 4-diphosphate + 2 Reduced ferredoxin + 2 H+ <=> Isopentenyl diphosphate + 2 Oxidized ferredoxin + H2O (R05884, EC 1.17.7.4). Catalysed by 4-hydroxy-3-methylbut-2-en-1-yl diphosphate reductase: ispH (GM415_01480).
Step 8: Isopentenyl diphosphate <=> Dimethylallyl diphosphate (R01123, EC 5.3.3.2). Catalysed by isopentenyl-diphosphate Delta-isomerase: GM415_14090.

C10-C20 isoprenoid biosynthesis, bacteria (module M00364, complete in this genome):
Step 1: Dimethylallyl diphosphate + Isopentenyl diphosphate => Geranyl diphosphate. Dimethylallyl diphosphate + Isopentenyl diphosphate <=> Diphosphate + Geranyl diphosphate (R01658, EC 2.5.1.1). Catalysed by geranylgeranyl diphosphate synthase, type II: GM415_01545.
Step 2: Geranyl diphosphate + Isopentenyl diphosphate => trans,trans-Farnesyl diphosphate. Geranyl diphosphate + Isopentenyl diphosphate <=> Diphosphate + trans,trans-Farnesyl diphosphate (R02003, EC 2.5.1.10). Catalysed by geranylgeranyl diphosphate synthase, type II: GM415_01545.
Step 3: trans,trans-Farnesyl diphosphate + Isopentenyl diphosphate => Geranylgeranyl diphosphate. trans,trans-Farnesyl diphosphate + Isopentenyl diphosphate <=> Diphosphate + Geranylgeranyl diphosphate (R02061, EC 2.5.1.29). Catalysed by geranylgeranyl diphosphate synthase, type II: GM415_01545.

Further reactions:
trans-Anhydromevalonate 5-phosphate => Isopentenyl phosphate. trans-Anhydromevalonate 5-phosphate <=> Isopentenyl phosphate + CO2 (R12895, EC 4.1.1.126). Catalysed by flavin prenyltransferase: GM415_10935.
1-Hydroxy-2-methyl-2-butenyl 4-diphosphate => Dimethylallyl diphosphate. Dimethylallyl diphosphate + 2 Oxidized ferredoxin + H2O <=> 1-Hydroxy-2-methyl-2-butenyl 4-diphosphate + 2 Reduced ferredoxin + 2 H+ (R08210, EC 1.17.7.4). Catalysed by 4-hydroxy-3-methylbut-2-en-1-yl diphosphate reductase: ispH.
trans,trans-Farnesyl diphosphate => di-trans,poly-cis-Undecaprenyl diphosphate. trans,trans-Farnesyl diphosphate + 8 Isopentenyl diphosphate <=> di-trans,poly-cis-Undecaprenyl diphosphate + 8 Diphosphate (R06447, EC 2.5.1.31). Catalysed by undecaprenyl diphosphate synthase: GM415_12055.
trans,trans-Farnesyl diphosphate => all-trans-Octaprenyl diphosphate. trans,trans-Farnesyl diphosphate + 5 Isopentenyl diphosphate <=> all-trans-Octaprenyl diphosphate + 5 Diphosphate (R09248, EC 2.5.1.90). Catalysed by octaprenyl-diphosphate synthase: GM415_07565.
S-Farnesyl protein => Protein C-terminal S-farnesyl-L-cysteine. S-Farnesyl protein + H2O <=> Protein C-terminal S-farnesyl-L-cysteine + Peptide (R09845, EC 3.4.24.84). Catalysed by STE24 endopeptidase: GM415_01205.

Modules complete in this genome:
C10-C20 isoprenoid biosynthesis, bacteria (M00364)
C5 isoprenoid biosynthesis, non-mevalonate pathway (M00096)
